Upstream protein: Rhoh
Organism: Mus musculus (translated from human by orthology)
Modification: phosphorylation
Evidence: text mining, prediction, high-throughput screens or automatic expansion of pathway diagrams; not curated as such by hand; the effect may be indirect
Protein name: Rho-related GTP-binding protein RhoH

Proteins and sites reported downstream:
1. Stat1: Tyr701 [REACH; PMID 20738848]